Pyridoxal phosphate biosynthesis in Maliibacterium massiliense Marseille-P3954

Genome GCF_900604345.1 (Clostridia); 5 of 8 orthologous groups present.

- PdxB, 4-phosphoerythronate dehydrogenase (COG1052; EC 1.1.1.290): ED704_RS02230 (WP_122011936.1, 301 aa), ED704_RS05455 (WP_162990753.1, 325 aa), ED704_RS05620 (WP_122012530.1, 328 aa)
  4-phospho-D-erythronate + NAD(+) = (R)-3-hydroxy-2-oxo-4-phosphooxybutanoate + NADH + H(+)
- dxs, Deoxyxylulose-5-phosphate synthase (COG1154; EC 2.2.1.7): ED704_RS11470 (WP_122013534.1, 625 aa)
  D-glyceraldehyde 3-phosphate + pyruvate + H(+) = 1-deoxy-D-xylulose 5-phosphate + CO2
- pdxA, 4-hydroxy-L-threonine phosphate dehydrogenase PdxA (COG1995; EC 1.1.1.262): ED704_RS03300 (WP_122012128.1, 349 aa)
  4-(phosphooxy)-L-threonine + NAD(+) = 3-amino-2-oxopropyl phosphate + CO2 + NADH
- SNZ1, Pyridoxal 5'-phosphate synthase subunit PdxS (COG0214; EC 4.3.3.6): ED704_RS01280 (WP_122011771.1, 292 aa)
  aldehydo-D-ribose 5-phosphate + D-glyceraldehyde 3-phosphate + L-glutamine = pyridoxal 5'-phosphate + L-glutamate + phosphate + 3 H2O + H(+)
- SNZ2, Pyridoxal 5'-phosphate synthase subunit PdxT (glutamine amidotransferase) (COG0311; EC 4.3.3.6): ED704_RS01275 (WP_122013575.1, 198 aa)
  aldehydo-D-ribose 5-phosphate + D-glyceraldehyde 3-phosphate + L-glutamine = pyridoxal 5'-phosphate + L-glutamate + phosphate + 3 H2O + H(+)
Not found in this genome: pdxJ (COG0854), pdxK (COG2240), pdxH (COG0259)
